Organism: Sequoiadendron giganteum
Source: MapMan bin assignment (PLAZA 5.0)

Sensor (3):
SEGI_00033 SEGI_10403 SEGI_14592

Sensor (39):
SEGI_00033, SEGI_02451, SEGI_02809, SEGI_03380, SEGI_04894, SEGI_06433, SEGI_06609, SEGI_07079, SEGI_08139, SEGI_09350, SEGI_10403, SEGI_12280, SEGI_14592, SEGI_15944, SEGI_17134, SEGI_17246, SEGI_18095, SEGI_18644, SEGI_19054, SEGI_19460, SEGI_19800, SEGI_21768, SEGI_22313, SEGI_22464, SEGI_24200,
SEGI_25120, SEGI_26887, SEGI_28989, SEGI_29834, SEGI_31180, SEGI_31190, SEGI_31388, SEGI_31669, SEGI_32964, SEGI_33599, SEGI_35163, SEGI_37973, SEGI_39478, SEGI_40796

SnRK2-interacting sensor activities (5):
SEGI_16256, SEGI_21972, SEGI_27774, SEGI_00561, SEGI_06358

Sensor and kinase (9):
SEGI_02809, SEGI_06433, SEGI_06609, SEGI_11028, SEGI_14329, SEGI_31180, SEGI_34585, SEGI_38830, SEGI_40796

Sensor and kinase (1):
SEGI_19769

CBL-CIPK sensor and kinase complex (25):
SEGI_00620, SEGI_00921, SEGI_02009, SEGI_02607, SEGI_04790, SEGI_06295, SEGI_07185, SEGI_07280, SEGI_09571, SEGI_10240, SEGI_14051, SEGI_16939, SEGI_18795, SEGI_19352, SEGI_19977, SEGI_21845, SEGI_22143, SEGI_24759, SEGI_29607, SEGI_32276, SEGI_36996, SEGI_37317, SEGI_37432, SEGI_40060, SEGI_41584

MapMan bin: Multi-process regulation > calcium-dependent signalling
Identifier: 27.7
Parent bin: Multi-process regulation
Child terms with annotated genes: Multi-process regulation > calcium-dependent signalling > calcium sensor (CaM) (3); Multi-process regulation > calcium-dependent signalling > calcium sensor (CML) (39); Multi-process regulation > calcium-dependent signalling > SnRK2-interacting calcium sensor activities (5); Multi-process regulation > calcium-dependent signalling > calcium sensor and kinase (CPK) (9); Multi-process regulation > calcium-dependent signalling > calcium sensor and kinase (CCaMK) (1); Multi-process regulation > calcium-dependent signalling > CBL-CIPK calcium sensor and kinase complex (25)
